AGORA2 Clostridium isatidis DSM 15098: Purine catabolism
Organism: Clostridium isatidis DSM 15098
8 reactions and 7 genes.

1. 5aizc decarboxylase, EC 4.1.1.21
   5-amino-1-(5-phospho-D-ribosyl)imidazole-4-carboxylate + H+ => 5-amino-1-(5-phospho-D-ribosyl)imidazole + CO2  (cytosol)
   Genes: (Clostridium_isatidis_DSM_15098__.RAST.CDS.877 and unknown gene) or Clostridium_isatidis_DSM_15098__.RAST.CDS.877

2. 5-Nucleotidase (IMP), EC 3.1.3.5, 3.1.3.99
   H2O + IMP => Inosine + phosphate  (cytosol)
   Genes: Clostridium_isatidis_DSM_15098__.RAST.CDS.554

3. Purine-Nucleoside Phosphorylase (Inosine), EC 2.4.2.1, 2.4.2.15
   Inosine + phosphate <=> Hypoxanthine + alpha-D-Ribose 1-phosphate  (cytosol)
   Genes: Clostridium_isatidis_DSM_15098__.RAST.CDS.737 or Clostridium_isatidis_DSM_15098__.RAST.CDS.143

4. Purine-Nucleoside Phosphorylase (Deoxyinosine), EC 2.4.2.1, 2.4.2.4
   Deoxyinosine + phosphate <=> 2-Deoxy-D-ribose 1-phosphate + Hypoxanthine  (cytosol)
   Genes: Clostridium_isatidis_DSM_15098__.RAST.CDS.737 or Clostridium_isatidis_DSM_15098__.RAST.CDS.143

5. Purine-Nucleoside Phosphorylase (Deoxyadenosine), EC 2.4.2.1
   2-deoxyadenosine + phosphate <=> 2-Deoxy-D-ribose 1-phosphate + Adenine  (cytosol)
   Genes: Clostridium_isatidis_DSM_15098__.RAST.CDS.143 or Clostridium_isatidis_DSM_15098__.RAST.CDS.737

6. Purine-Nucleoside Phosphorylase (Deoxyguanosine), EC 2.4.2.1, 2.4.2.4
   Deoxyguanosine + phosphate <=> 2-Deoxy-D-ribose 1-phosphate + Guanine  (cytosol)
   Genes: Clostridium_isatidis_DSM_15098__.RAST.CDS.143 or Clostridium_isatidis_DSM_15098__.RAST.CDS.737

7. Purine-Nucleoside Phosphorylase (Guanosine), EC 2.4.2.1, 2.4.2.15
   Guanosine + phosphate <=> Guanine + alpha-D-Ribose 1-phosphate  (cytosol)
   Genes: Clostridium_isatidis_DSM_15098__.RAST.CDS.737 or Clostridium_isatidis_DSM_15098__.RAST.CDS.143

8. Xanthine phosphoribosyltransferase, reversible, EC 2.4.2.22, 2.4.2.8
   Diphosphate + Xanthosine 5-phosphate <=> 5-Phospho-alpha-D-ribose 1-diphosphate + Xanthine  (cytosol)
   Genes: (Clostridium_isatidis_DSM_15098__.RAST.CDS.650 or Clostridium_isatidis_DSM_15098__.RAST.CDS.166) or Clostridium_isatidis_DSM_15098__.RAST.CDS.91